Pathway: Ribosome - Streptomyces chromofuscus
KEGG pathway schf03010
Organism: Streptomyces chromofuscus (Prokaryotes > Bacteria > Actinomycetota > Streptomyces)
Projected from a reference pathway through KEGG orthologs, so not all of it need apply to this organism.
Only part of this genome's gene assignments is listed here.
Class: Genetic Information Processing > Translation

## Genes
* IPT68_20570: 16S ribosomal RNA [K01977]
* rplA (IPT68_21375): large subunit ribosomal protein L1 [K02863]
* rplJ (IPT68_21390): large subunit ribosomal protein L10 [K02864]
* rplK (IPT68_21370): large subunit ribosomal protein L11 [K02867]
* rplN (IPT68_21520): large subunit ribosomal protein L14 [K02874]
* rplO (IPT68_21565): large subunit ribosomal protein L15 [K02876]
* rplP (IPT68_21505): large subunit ribosomal protein L16 [K02878]
* rplQ (IPT68_21610): large subunit ribosomal protein L17 [K02879]
* rplR (IPT68_21550): large subunit ribosomal protein L18 [K02881]
* rplT (IPT68_07070): large subunit ribosomal protein L20 [K02887]
* rplU (IPT68_12455): large subunit ribosomal protein L21 [K02888]
* rplV (IPT68_21495): large subunit ribosomal protein L22 [K02890]
* rplW (IPT68_21480): large subunit ribosomal protein L23 [K02892]
* rplX (IPT68_21525): large subunit ribosomal protein L24 [K02895]
* IPT68_15185: 50S ribosomal protein L25/general stress protein Ctc [K02897]
* rpmA (IPT68_12450): large subunit ribosomal protein L27 [K02899]
* rplC (IPT68_21470): large subunit ribosomal protein L3 [K02906]
* rpmD (IPT68_21560): large subunit ribosomal protein L30 [K02907]
* rpmF (IPT68_26505): large subunit ribosomal protein L32 [K02911]
* rpmG (IPT68_21325): large subunit ribosomal protein L33 [K02913]
* rpmG (IPT68_26820): large subunit ribosomal protein L33 [K02913]
* rpmH (IPT68_18415): large subunit ribosomal protein L34 [K02914]
* rpmI (IPT68_07075): large subunit ribosomal protein L35 [K02916]
* rpmJ (IPT68_21590): large subunit ribosomal protein L36 [K02919]
* rpmJ (IPT68_26830): large subunit ribosomal protein L36 [K02919]
* rplD (IPT68_21475): large subunit ribosomal protein L4 [K02926]
* rplE (IPT68_21530): large subunit ribosomal protein L5 [K02931]
* rplF (IPT68_21545): large subunit ribosomal protein L6 [K02933]
* rplL (IPT68_21395): large subunit ribosomal protein L7/L12 [K02935]
* rplI (IPT68_18260): large subunit ribosomal protein L9 [K02939]
* rpsA (IPT68_09315): small subunit ribosomal protein S1 [K02945]
* rpsK (IPT68_21600): small subunit ribosomal protein S11 [K02948]
* rpsM (IPT68_21595): small subunit ribosomal protein S13 [K02952]
* rpsO (IPT68_27195): small subunit ribosomal protein S15 [K02956]
* rpsP (IPT68_26640): small subunit ribosomal protein S16 [K02959]
* rpsQ (IPT68_21515): small subunit ribosomal protein S17 [K02961]
* rpsS (IPT68_21490): small subunit ribosomal protein S19 [K02965]
* rpsB (IPT68_26725): small subunit ribosomal protein S2 [K02967]
* rpsC (IPT68_21500): small subunit ribosomal protein S3 [K02982]
* rpsD (IPT68_06555): small subunit ribosomal protein S4 [K02986]
* rpsE (IPT68_21555): small subunit ribosomal protein S5 [K02988]
* rpsF (IPT68_18275): small subunit ribosomal protein S6 [K02990]
* rpsG (IPT68_21425): small subunit ribosomal protein S7 [K02992]
* rpsH (IPT68_21540): small subunit ribosomal protein S8 [K02994]
* rpsI (IPT68_21635): small subunit ribosomal protein S9 [K02996]
